Predicted complex HAGHL-LIN7A-MPP2-PALS2
Organism: Homo sapiens
Complex Portal accession: CPX-13940

Components:
LIN7A (Protein lin-7 homolog A, UniProt O14910)
MPP2 (MAGUK p55 subfamily member 2, UniProt Q14168)
HAGHL (Hydroxyacylglutathione hydrolase-like protein, UniProt Q6PII5)
PALS2 (Protein PALS2, UniProt Q9NZW5)

hu.MAP: huMAP3_05314.1
Evidence: machine learning method evidence used in automatic assertion (ECO:0008004)